Organism: Streptococcus urinalis 2285-97. Proteins placed by automatic annotation (unreviewed entries).

Sub-pathway: CoA from (R)-pantothenate
Step 1 of 5: pantothenate kinase (EC 2.7.1.33). Genes: coaA (STRUR_1256, G5KG95)
  (R)-pantothenate + ATP = (R)-4'-phosphopantothenate + ADP + H(+) [RHEA:16373]
Step 4 of 5: pantetheine-phosphate adenylyltransferase (EC 2.7.7.3). Genes: coaD (STRUR_0556, G5KD37)
  (R)-4'-phosphopantetheine + ATP + H(+) = 3'-dephospho-CoA + diphosphate [RHEA:19801]
Step 5 of 5: dephospho-CoA kinase (EC 2.7.1.24). Genes: coaE (STRUR_1666, G5KIF5)
  3'-dephospho-CoA + ATP = ADP + CoA + H(+) [RHEA:18245]

Pathway: coenzyme A biosynthesis (cofactor biosynthesis) in Streptococcus urinalis 2285-97.
